# A6IE95
Organism: Rattus norvegicus (translated from human by orthology)
Evidence: text mining, prediction, high-throughput screens or automatic expansion of pathway diagrams; not curated as such by hand
Identifier: A6IE95

Text-mined or predicted regulation:
Transcription factors without a cited paper, each regulates transcription of A6IE95: A0A8I5ZMQ8, Egr1, Foxa1, Gata2, Gata3, Prdm14, Tp53 [PAZAR, DoRothEA confidence D]